Oxidative phosphorylation in Neisseria animaloris

Class: Energy metabolism. Proteins placed by automatic annotation (unreviewed entries).

Member: cytochrome-c oxidase (EC 7.1.1.9). Genes: NCTC12227_01619 (A0A3S4ZD26)
  4 Fe(II)-[cytochrome c] + O2 + 8 H(+)(in) = 4 Fe(III)-[cytochrome c] + 2 H2O + 4 H(+)(out) [RHEA:11436]
Other members. Genes: ccoP2 (NCTC12227_01616, A0A448UD92)
